Organism: Nelumbo nucifera

Inferred computationally, by protein orthology, from the curated rice pathway; names of forms and residue numbers follow that pathway's proteins.

Steps:

Step 1: S-methyl-L-methionine+L-homocysteine->L-methionine
Equation: LHCYS + SMM -> L-Met
Compartment: cytosol
Catalyst: homocysteine S-methyltransferase, S-adenosylmethionine-homocysteine S-methyltransferase activity (EC 2.1.1.10)
Where:
  LHCYS = L-homocysteine
  SMM = S-methyl-L-methionine zwitterion
  L-Met = L-methionine zwitterion
  homocysteine S-methyltransferase = any of Homologues of homocysteine S-methyltransferase protein (LOC_OS03G12110.1), Homologues of homocysteine S-methyltransferase protein (LOC_OS12G41390.1)
  Homologues of homocysteine S-methyltransferase protein (LOC_OS03G12110.1) = any of NNU_00500-RA, NNU_07681-RA
  Homologues of homocysteine S-methyltransferase protein (LOC_OS12G41390.1) = any of NNU_06294-RA, NNU_14608-RA
Follows, from another pathway: cystathionine beta-lyase

Participating genes (4): NNU_00500-RA, NNU_06294-RA, NNU_07681-RA, NNU_14608-RA

Pathway: S-methylmethionine cycle
Plant Reactome R-NNU-1119349; GO: S-methylmethionine cycle (GO:0033528)

Part of: Amino acid metabolism